S-adenosyl-L-methionine biosynthesis in Oesophagostomum dentatum

Class: Amino-acid biosynthesis. Proteins placed by automatic annotation (unreviewed entries).

Sub-pathway: S-adenosyl-L-methionine from L-methionine
Step 1 of 1: methionine adenosyltransferase (EC 2.5.1.6). Genes: OESDEN_17550 (A0A0B1SHT7)
  L-methionine + ATP + H2O = S-adenosyl-L-methionine + phosphate + diphosphate [RHEA:21080]

Not placed at a step:
Other members. Genes: OESDEN_18983 (A0A0B1SBQ9)
